One subsystem of EMBL GEMs Jannaschia seosinensis CECT 7799, a genome-scale metabolic model of Jannaschia seosinensis CECT 7799: 3 reactions and 2 genes.
The model file names no subsystems; reactions are grouped by the subsystem or pathway that their identifiers have in BiGG, VMH, KEGG or MetaCyc, so a group may be only a fragment of its pathway.

- ATP + CoA + Hexadecanoate (n-C16:0) -> AMP + Palmitoyl-CoA (n-C16:0CoA) + Diphosphate in the cytosol. Fatty acid  CoA ligase  hexadecanoate (EC 6.2.1.3), encoded by WP_055662645.1 or WP_055662893.1.
- ATP + CoA + Hexadecenoate (n-C16:1) -> AMP + Hexadecenoyl-CoA (n-C16:1CoA) + Diphosphate in the cytosol. Fatty acid  CoA ligase  hexadecenoate, encoded by WP_055662893.1.
- ATP + CoA + Octadecenoate (n-C18:1) -> AMP + Octadecenoyl-CoA (n-C18:1CoA) + Diphosphate in the cytosol. Fatty acid  CoA ligase  octadecenoate, encoded by WP_055662893.1.

Subsystem: Fatty acid activation